EMBL GEMs Corynebacterium mustelae DSM 45274: Glycerophospholipid metabolism
Organism: Corynebacterium mustelae DSM 45274
77 reactions and 10 genes.
The model file names no subsystems; reactions are grouped by the subsystem or pathway that their identifiers have in BiGG, VMH, KEGG or MetaCyc, so a group may be only a fragment of its pathway.

- 2-Acyl-sn-glycero-3-phosphoethanolamine (n-C12:0) + ATP + Dodecanoate (n-C12:0) => AMP + Phosphatidylethanolamine (didodecanoyl, n-C12:0) + Diphosphate in the cytosol. 2-acyl-glycerophospho-ethanolamine acyltransferase (n-C12:0), no gene assigned.
- 2-Acyl-sn-glycero-3-phosphoethanolamine (n-C14:0) + ATP + Tetradecanoate (n-C14:0) => AMP + Phosphatidylethanolamine (ditetradecanoyl, n-C14:0) + Diphosphate in the cytosol. 2-acyl-glycerophospho-ethanolamine acyltransferase (n-C14:0), no gene assigned.
- 2-Acyl-sn-glycero-3-phosphoethanolamine (n-C14:1) + ATP + Tetradecenoate (n-C14:1) => AMP + Phosphatidylethanolamine (ditetradec-7-enoyl, n-C14:1) + Diphosphate in the cytosol. 2-acyl-glycerophospho-ethanolamine acyltransferase (n-C14:1), no gene assigned.
- 2-Acyl-sn-glycero-3-phosphoethanolamine (n-C16:0) + ATP + Hexadecanoate (n-C16:0) => AMP + Phosphatidylethanolamine (dihexadecanoyl, n-C16:0) + Diphosphate in the cytosol. 2-acyl-glycerophospho-ethanolamine acyltransferase (n-C16:0) (EC 2.3.1.40), no gene assigned.
- 2-Acyl-sn-glycero-3-phosphoethanolamine (n-C16:1) + ATP + Hexadecenoate (n-C16:1) => AMP + Phosphatidylethanolamine (dihexadec-9enoyl, n-C16:1) + Diphosphate in the cytosol. 2-acyl-glycerophospho-ethanolamine acyltransferase (n-C16:1), no gene assigned.
- 2-Acyl-sn-glycero-3-phosphoethanolamine (n-C18:0) + ATP + Octadecanoate (n-C18:0) => AMP + Phosphatidylethanolamine (dioctadecanoyl, n-C18:0) + Diphosphate in the cytosol. 2-acyl-glycerophospho-ethanolamine acyltransferase (n-C18:0) (EC 2.3.1.40), no gene assigned.
- 2-Acyl-sn-glycero-3-phosphoethanolamine (n-C18:1) + ATP + Octadecenoate (n-C18:1) => AMP + Phosphatidylethanolamine (dioctadec-11-enoyl, n-C18:1) + Diphosphate in the cytosol. 2-acyl-glycerophospho-ethanolamine acyltransferase (n-C18:1), no gene assigned.
- 1,2-Diacyl-sn-glycerol (didodecanoyl, n-C12:0) + ATP => ADP + H+ + 1,2-didodecanoyl-sn-glycerol 3-phosphate in the cytosol. Diacylglycerol kinase (n-C12:0), encoded by WP_047262819.1.
- CTP + H+ + 1,2-didodecanoyl-sn-glycerol 3-phosphate => CDP-1,2-didodecanoylglycerol + Diphosphate in the cytosol. CDP-diacylglycerol synthetase (n-C12:0) (EC 2.7.7.41), encoded by WP_052844611.1.
- CDP-1,2-didodecanoylglycerol + Glycerol 3-phosphate => CMP + H+ + Phosphatidylglycerophosphate (didodecanoyl, n-C12:0) in the cytosol. Phosphatidylglycerol synthase (n-C12:0) (EC 2.7.8.5), no gene assigned.
- H2O + Phosphatidylglycerophosphate (didodecanoyl, n-C12:0) => Phosphatidylglycerol (didodecanoyl, n-C12:0) + Phosphate in the cytosol. Phosphatidylglycerol phosphate phosphatase (n-C14:0) (EC 3.1.3.27), no gene assigned.
- 1,2-Diacyl-sn-glycerol (ditetradecanoyl, n-C14:0) + ATP => ADP + H+ + 1,2-ditetradecanoyl-sn-glycerol 3-phosphate in the cytosol. Diacylglycerol kinase (n-C14:0), encoded by WP_047262819.1.
- CTP + H+ + 1,2-ditetradecanoyl-sn-glycerol 3-phosphate => CDP-1,2-ditetradecanoylglycerol + Diphosphate in the cytosol. CDP-diacylglycerol synthetase (n-C14:0) (EC 2.7.7.41), encoded by WP_052844611.1.
- CDP-1,2-ditetradecanoylglycerol + Glycerol 3-phosphate => CMP + H+ + Phosphatidylglycerophosphate (ditetradecanoyl, n-C14:0) in the cytosol. Phosphatidylglycerol synthase (n-C14:0), no gene assigned.
- H2O + Phosphatidylglycerophosphate (ditetradecanoyl, n-C14:0) => Phosphatidylglycerol (ditetradecanoyl, n-C14:0) + Phosphate in the cytosol. Phosphatidylglycerol phosphate phosphatase (n-C14:0), no gene assigned.
- 1,2-Diacyl-sn-glycerol (ditetradec-7-enoyl, n-C14:1) + ATP => ADP + H+ + 1,2-ditetradec-7-enoyl-sn-glycerol 3-phosphate in the cytosol. Diacylglycerol kinase (n-C14:1), encoded by WP_047262819.1.
- CTP + H+ + 1,2-ditetradec-7-enoyl-sn-glycerol 3-phosphate => CDP-1,2-ditetradec-7-enoylglycerol + Diphosphate in the cytosol. CDP-diacylglycerol synthetase (n-C14:1) (EC 2.7.7.41), no gene assigned.
- CDP-1,2-ditetradec-7-enoylglycerol + Glycerol 3-phosphate => CMP + H+ + Phosphatidylglycerophosphate (ditetradec-7-enoyl, n-C14:1) in the cytosol. Phosphatidylglycerol synthase (n-C14:1), no gene assigned.
- H2O + Phosphatidylglycerophosphate (ditetradec-7-enoyl, n-C14:1) => Phosphatidylglycerol (ditetradec-7-enoyl, n-C14:1) + Phosphate in the cytosol. Phosphatidylglycerol phosphate phosphatase (n-C14:1), no gene assigned.
- 1,2-Diacyl-sn-glycerol (dihexadecanoyl, n-C16:0) + ATP => ADP + H+ + 1,2-dihexadecanoyl-sn-glycerol 3-phosphate in the cytosol. Diacylglycerol kinase (n-C16:0) (EC 2.7.1.107), encoded by WP_047262819.1.
- CTP + H+ + 1,2-dihexadecanoyl-sn-glycerol 3-phosphate => CDP-1,2-dihexadecanoylglycerol + Diphosphate in the cytosol. CDP-diacylglycerol synthetase (n-C16:0) (EC 2.7.7.41), encoded by WP_047263537.1 or WP_052844611.1.
- CDP-1,2-dihexadecanoylglycerol + Glycerol 3-phosphate => CMP + H+ + Phosphatidylglycerophosphate (dihexadecanoyl, n-C16:0) in the cytosol. Phosphatidylglycerol synthase (n-C16:0) (EC 2.7.8.5), encoded by WP_047262237.1.
- H2O + Phosphatidylglycerophosphate (dihexadecanoyl, n-C16:0) => Phosphatidylglycerol (dihexadecanoyl, n-C16:0) + Phosphate in the cytosol. Phosphatidylglycerol phosphate phosphatase (n-C16:0) (EC 3.1.3.27), no gene assigned.
- 1,2-Diacyl-sn-glycerol (dihexadec-9-enoyl, n-C16:1) + ATP => ADP + H+ + 1,2-dihexadec-9-enoyl-sn-glycerol 3-phosphate in the cytosol. Diacylglycerol kinase (n-C16:1), encoded by WP_047262819.1.
- CTP + H+ + 1,2-dihexadec-9-enoyl-sn-glycerol 3-phosphate => CDP-1,2-dihexadec-9-enoylglycerol + Diphosphate in the cytosol. CDP-diacylglycerol synthetase (n-C16:1) (EC 2.7.7.41), encoded by WP_052844611.1.
- CDP-1,2-dihexadec-9-enoylglycerol + Glycerol 3-phosphate => CMP + H+ + Phosphatidylglycerophosphate (dihexadec-9-enoyl, n-C16:1) in the cytosol. Phosphatidylglycerol synthase (n-C16:1) (EC 2.7.8.5), no gene assigned.
- H2O + Phosphatidylglycerophosphate (dihexadec-9-enoyl, n-C16:1) => Phosphatidylglycerol (dihexadec-9-enoyl, n-C16:1) + Phosphate in the cytosol. Phosphatidylglycerol phosphate phosphatase (n-C16:1) (EC 3.1.3.27), no gene assigned.
- 1,2-Diacyl-sn-glycerol (dioctadecanoyl, n-C18:0) + ATP => ADP + H+ + 1,2-dioctadecanoyl-sn-glycerol 3-phosphate in the cytosol. Diacylglycerol kinase (n-C18:0), encoded by WP_047262819.1.
- CTP + H+ + 1,2-dioctadecanoyl-sn-glycerol 3-phosphate => CDP-1,2-dioctadecanoylglycerol + Diphosphate in the cytosol. CDP-diacylglycerol synthetase (n-C18:0) (EC 2.7.7.41), encoded by WP_052844611.1.
- CDP-1,2-dioctadecanoylglycerol + Glycerol 3-phosphate => CMP + H+ + Phosphatidylglycerophosphate (dioctadecanoyl, n-C18:0) in the cytosol. Phosphatidylglycerol synthase (n-C18:0) (EC 2.7.8.5), no gene assigned.
- H2O + Phosphatidylglycerophosphate (dioctadecanoyl, n-C18:0) => Phosphatidylglycerol (dioctadecanoyl, n-C18:0) + Phosphate in the cytosol. Phosphatidylglycerol phosphate phosphatase (n-C18:0) (EC 3.1.3.27), no gene assigned.
- 1,2-Diacyl-sn-glycerol (dioctadec-11-enoyl, n-C18:1) + ATP => ADP + H+ + 1,2-dioctadec-11-enoyl-sn-glycerol 3-phosphate in the cytosol. Diacylglycerol kinase (n-C18:1), encoded by WP_047262819.1.
- CTP + H+ + 1,2-dioctadec-11-enoyl-sn-glycerol 3-phosphate => CDP-1,2-dioctadec-11-enoylglycerol + Diphosphate in the cytosol. CDP-diacylglycerol synthetase (n-C18:1) (EC 2.7.7.41), encoded by WP_052844611.1.
- CDP-1,2-dioctadec-11-enoylglycerol + Glycerol 3-phosphate => CMP + H+ + Phosphatidylglycerophosphate (dioctadec-11-enoyl, n-C18:1) in the cytosol. Phosphatidylglycerol synthase (n-C18:1) (EC 2.7.8.5), no gene assigned.
- H2O + Phosphatidylglycerophosphate (dioctadec-11-enoyl, n-C18:1) => Phosphatidylglycerol (dioctadec-11-enoyl, n-C18:1) + Phosphate in the cytosol. Phosphatidylglycerol phosphate phosphatase (n-C18:1) (EC 3.1.3.27), no gene assigned.
- Sn-Glycero-3-phosphoethanolamine + H2O => Ethanolamine + Glycerol 3-phosphate + H+ in the cytosol. Glycerophosphodiester phosphodiesterase (Glycerophosphoethanolamine) (EC 3.1.4.46), encoded by WP_047262958.1 or WP_047263084.1.
- Dodecanoyl-ACP (n-C12:0ACP) + Glycerol 3-phosphate => 1-dodecanoyl-sn-glycerol 3-phosphate + Acyl carrier protein in the cytosol. Glycerol-3-phosphate acyltransferase (C12:0) (EC 2.3.1.15), no gene assigned.
- 1-dodecanoyl-sn-glycerol 3-phosphate + Dodecanoyl-ACP (n-C12:0ACP) => Acyl carrier protein + 1,2-didodecanoyl-sn-glycerol 3-phosphate in the cytosol. 1-tetradecanoyl-sn-glycerol 3-phosphate O-acyltransferase (n-C12:0) (EC 2.3.1.51), no gene assigned.
- Glycerol 3-phosphate + Nicotinamide adenine dinucleotide <=> Dihydroxyacetone phosphate + H+ + Nicotinamide adenine dinucleotide - reduced in the cytosol. Glycerol-3-phosphate dehydrogenase (NAD) (EC 1.1.1.94), encoded by WP_047261929.1 or WP_047262013.1 or WP_052844857.1.
- Glycerophosphoglycerol + H2O => Glycerol + Glycerol 3-phosphate + H+ in the cytosol. Glycerophosphodiester phosphodiesterase (Glycerophosphoglycerol) (EC 3.1.4.46), encoded by WP_047262958.1.
- H2O + Phosphatidylglycerophosphate (ditetradecanoyl, n-C14:0) => Phosphatidylglycerol (ditetradecanoyl, n-C14:0) + Phosphate in the periplasm. Phosphatidylglycerol phosphate phosphatase (periplasm, n-C14:0), no gene assigned.
- 2 Phosphatidylglycerol (ditetradecanoyl, n-C14:0) <=> Cardiolipin (tetratetradecanoyl, n-C14:0) + Glycerol in the periplasm. Cardiolipin synthase (periplasmic, n-C14:0), encoded by WP_047262916.1.
- Cardiolipin (tetratetradecanoyl, n-C14:0) + H2O => H+ + 1,2-ditetradecanoyl-sn-glycerol 3-phosphate + Phosphatidylglycerol (ditetradecanoyl, n-C14:0) in the periplasm. Cardiolipin hydrolase (periplasm, n-C14:0), no gene assigned.
- H2O + 1,2-ditetradecanoyl-sn-glycerol 3-phosphate => 1,2-Diacyl-sn-glycerol (ditetradecanoyl, n-C14:0) + Phosphate in the periplasm. Phosphatidate phosphatase (periplasmic, n-C14:0), no gene assigned.
- 2 Phosphatidylglycerol (didodecanoyl, n-C12:0) <=> Cardiolipin (tetradodecanoyl, n-C12:0) + Glycerol in the periplasm. Cardiolipin synthase (periplasmic, n-C12:0), encoded by WP_047262916.1.
- Cardiolipin (tetradodecanoyl, n-C12:0) + H2O => H+ + 1,2-didodecanoyl-sn-glycerol 3-phosphate + Phosphatidylglycerol (didodecanoyl, n-C12:0) in the periplasm. Cardiolipin hydrolase (periplasm, n-C12:0), no gene assigned.
- H2O + 1,2-didodecanoyl-sn-glycerol 3-phosphate => 1,2-Diacyl-sn-glycerol (didodecanoyl, n-C12:0) + Phosphate in the periplasm. Phosphatidate phosphatase (periplasmic, n-C12:0), no gene assigned.
- H2O + 1,2-didodecanoyl-sn-glycerol 3-phosphate => 1-dodecanoyl-sn-glycerol 3-phosphate + Dodecanoate (n-C12:0) + H+ in the periplasm. Phospholipase A2 (phosphatidate, n-C12:0) (periplasm) (EC 3.1.1.4), no gene assigned.
- 1-dodecanoyl-sn-glycerol 3-phosphate + H2O => Dodecanoate (n-C12:0) + Glycerol 3-phosphate + H+ in the periplasm. Lysophospholipase L1 (2-acylglycerophosphotidate, n-C12:0) (periplasm) (EC 3.1.1.5), no gene assigned.
- 2 Phosphatidylglycerol (ditetradec-7-enoyl, n-C14:1) <=> Cardiolipin (tetratetradec-7-enoyl, n-C14:1) + Glycerol in the periplasm. Cardiolipin synthase (periplasmic, n-C14:1), encoded by WP_047262916.1.
- Cardiolipin (tetratetradec-7-enoyl, n-C14:1) + H2O => H+ + 1,2-ditetradec-7-enoyl-sn-glycerol 3-phosphate + Phosphatidylglycerol (ditetradec-7-enoyl, n-C14:1) in the periplasm. Cardiolipin hydrolase (periplasm, n-C14:1), no gene assigned.
- H2O + 1,2-ditetradec-7-enoyl-sn-glycerol 3-phosphate => 1,2-Diacyl-sn-glycerol (ditetradec-7-enoyl, n-C14:1) + Phosphate in the periplasm. Phosphatidate phosphatase (periplasmic, n-C14:1), no gene assigned.
- 2 Phosphatidylglycerol (dihexadecanoyl, n-C16:0) <=> Cardiolipin (tetrahexadecanoyl, n-C16:0) + Glycerol in the periplasm. Cardiolipin synthase (periplasmic, n-C16:0), encoded by WP_047262916.1.
- Cardiolipin (tetrahexadecanoyl, n-C16:0) + H2O => H+ + 1,2-dihexadecanoyl-sn-glycerol 3-phosphate + Phosphatidylglycerol (dihexadecanoyl, n-C16:0) in the periplasm. Cardiolipin hydrolase (periplasm, n-C16:0), no gene assigned.
- H2O + 1,2-dihexadecanoyl-sn-glycerol 3-phosphate => 1,2-Diacyl-sn-glycerol (dihexadecanoyl, n-C16:0) + Phosphate in the periplasm. Phosphatidate phosphatase (periplasmic, n-C16:0) (EC 3.1.3.4), no gene assigned.
- 2 Phosphatidylglycerol (dihexadec-9-enoyl, n-C16:1) <=> Cardiolipin (tetrahexadec-9-enoyl, n-C16:1) + Glycerol in the periplasm. Cardiolipin synthase (periplasmic, n-C16:1), encoded by WP_047262916.1.
- Cardiolipin (tetrahexadec-9-enoyl, n-C16:1) + H2O => H+ + 1,2-dihexadec-9-enoyl-sn-glycerol 3-phosphate + Phosphatidylglycerol (dihexadec-9-enoyl, n-C16:1) in the periplasm. Cardiolipin hydrolase (periplasm, n-C16:1), no gene assigned.
- H2O + 1,2-dihexadec-9-enoyl-sn-glycerol 3-phosphate => 1,2-Diacyl-sn-glycerol (dihexadec-9-enoyl, n-C16:1) + Phosphate in the periplasm. Phosphatidate phosphatase (periplasmic, n-C16:1), no gene assigned.
- 2 Phosphatidylglycerol (dioctadecanoyl, n-C18:0) <=> Cardiolipin (tetraoctadecanoyl, n-C18:0) + Glycerol in the periplasm. Cardiolipin synthase (periplasmic, n-C18:0), encoded by WP_047262916.1.
- Cardiolipin (tetraoctadecanoyl, n-C18:0) + H2O => H+ + 1,2-dioctadecanoyl-sn-glycerol 3-phosphate + Phosphatidylglycerol (dioctadecanoyl, n-C18:0) in the periplasm. Cardiolipin hydrolase (periplasm, n-C18:0), no gene assigned.
- H2O + 1,2-dioctadecanoyl-sn-glycerol 3-phosphate => 1,2-Diacyl-sn-glycerol (dioctadecanoyl, n-C18:0) + Phosphate in the periplasm. Phosphatidate phosphatase (periplasmic, n-C18:0), no gene assigned.
- 2 Phosphatidylglycerol (dioctadec-11-enoyl, n-C18:1) <=> Cardiolipin (tetraoctadec-11-enoyl, n-C18:1) + Glycerol in the periplasm. Cardiolipin synthase (periplasmic, n-C18:1), encoded by WP_047262916.1.
- Cardiolipin (tetraoctadec-11-enoyl, n-C18:1) + H2O => H+ + 1,2-dioctadec-11-enoyl-sn-glycerol 3-phosphate + Phosphatidylglycerol (dioctadec-11-enoyl, n-C18:1) in the periplasm. Cardiolipin hydrolase (periplasm, n-C18:1), no gene assigned.
- H2O + 1,2-dioctadec-11-enoyl-sn-glycerol 3-phosphate => 1,2-Diacyl-sn-glycerol (dioctadec-11-enoyl, n-C18:1) + Phosphate in the periplasm. Phosphatidate phosphatase (periplasmic, n-C18:1), no gene assigned.
- H2O + Phosphatidylglycerophosphate (dihexadecanoyl, n-C16:0) => Phosphatidylglycerol (dihexadecanoyl, n-C16:0) + Phosphate in the periplasm. Phosphatidylglycerol phosphate phosphatase (periplasm, n-C16:0) (EC 3.1.3.27), no gene assigned.
- H2O + Phosphatidylglycerophosphate (dioctadecanoyl, n-C18:0) => Phosphatidylglycerol (dioctadecanoyl, n-C18:0) + Phosphate in the periplasm. Phosphatidylglycerol phosphate phosphatase (periplasm, n-C18:0) (EC 3.1.3.27), no gene assigned.
- H2O + Phosphatidylethanolamine (didodecanoyl, n-C12:0) => 2-Acyl-sn-glycero-3-phosphoethanolamine (n-C12:0) + Dodecanoate (n-C12:0) + H+ in the periplasm. Phospholipase A1 (phosphatidylethanolamine, n-C12:0) (periplasm), no gene assigned.
- H2O + Phosphatidylethanolamine (ditetradecanoyl, n-C14:0) => 2-Acyl-sn-glycero-3-phosphoethanolamine (n-C14:0) + H+ + Tetradecanoate (n-C14:0) in the periplasm. Phospholipase A1 (phosphatidylethanolamine, n-C14:0) (periplasm), no gene assigned.
- H2O + Phosphatidylethanolamine (ditetradec-7-enoyl, n-C14:1) => 2-Acyl-sn-glycero-3-phosphoethanolamine (n-C14:1) + H+ + Tetradecenoate (n-C14:1) in the periplasm. Phospholipase A1 (phosphatidylethanolamine, n-C14:1) (periplasm), no gene assigned.
- H2O + Phosphatidylethanolamine (dihexadecanoyl, n-C16:0) => 2-Acyl-sn-glycero-3-phosphoethanolamine (n-C16:0) + H+ + Hexadecanoate (n-C16:0) in the periplasm. Phospholipase A1 (phosphatidylethanolamine, n-C16:0) (periplasm) (EC 3.1.1.32), no gene assigned.
- H2O + Phosphatidylethanolamine (dihexadec-9enoyl, n-C16:1) => 2-Acyl-sn-glycero-3-phosphoethanolamine (n-C16:1) + H+ + Hexadecenoate (n-C16:1) in the periplasm. Phospholipase A1 (phosphatidylethanolamine, n-C16:1) (periplasm), no gene assigned.
- H2O + Phosphatidylethanolamine (dioctadecanoyl, n-C18:0) => 2-Acyl-sn-glycero-3-phosphoethanolamine (n-C18:0) + H+ + Octadecanoate (n-C18:0) in the periplasm. Phospholipase A1 (phosphatidylethanolamine, n-C18:0) (periplasm) (EC 3.1.1.32), no gene assigned.
- H2O + Phosphatidylethanolamine (dioctadec-11-enoyl, n-C18:1) => 2-Acyl-sn-glycero-3-phosphoethanolamine (n-C18:1) + H+ + Octadecenoate (n-C18:1) in the periplasm. Phospholipase A1 (phosphatidylethanolamine, n-C18:1) (periplasm), no gene assigned.
- H2O + Cdp diacylglycerol (C16:0, C19:0) => CMP + 2 H+ + 1,2-sn-glycerol 3-phosphate in the cytosol. CDP-Diacylglycerol pyrophostatase (C16:0, C19:0), no gene assigned.
- CTP + H+ + 1,2-sn-glycerol 3-phosphate => Diphosphate + Cdp diacylglycerol (C16:0, C19:0) in the cytosol. CDP-diacylglycerol synthetase (C16:0, C19:0), encoded by WP_047263537.1.
- H2O + Cdp diacylglycerol (C19:0, C19:0) => CMP + 2 H+ + 1,2-sn-glycerol 3-phosphate in the cytosol. CDAPPA190, no gene assigned.
- CTP + H+ + 1,2-sn-glycerol 3-phosphate => Diphosphate + Cdp diacylglycerol (C19:0, C19:0) in the cytosol. DASYN190190, encoded by WP_047263537.1.